Organism: Homo sapiens

Components:
FOXO6 (UniProt A0A1X9RU27)
LNP1 (Leukemia NUP98 fusion partner 1, UniProt A1A4G5)
GRID2IP (Delphilin, UniProt A4D2P6)
HECTD4 (UniProt F8VWT9)
FOXO3 (Forkhead box protein O3, UniProt O43524)
PFKFB2 (6-phosphofructo-2-kinase/fructose-2,6-bisphosphatase 2, UniProt O60825)
SRGAP2 (SLIT-ROBO Rho GTPase-activating protein 2, UniProt O75044)
CLASP2 (CLIP-associating protein 2, UniProt O75122)
PLEKHG5 (Pleckstrin homology domain-containing family G member 5, UniProt O94827)
SASH1 (SAM and SH3 domain-containing protein 1, UniProt O94885)
BRAF (Serine/threonine-protein kinase B-raf, UniProt P15056)
HIVEP1 (Zinc finger protein 40, UniProt P15822)
PTPN3 (Tyrosine-protein phosphatase non-receptor type 3, UniProt P26045)
YWHAQ (14-3-3 protein theta, UniProt P27348)
WEE1 (Wee1-like protein kinase, UniProt P30291)
CDC25B (M-phase inducer phosphatase 2, UniProt P30305)
YWHAB (14-3-3 protein beta/alpha, UniProt P31946)
SFN (14-3-3 protein sigma, UniProt P31947)
HDAC4 (Histone deacetylase 4, UniProt P56524)
YWHAG (14-3-3 protein gamma, UniProt P61981)
YWHAE (14-3-3 protein epsilon, UniProt P62258)
YWHAZ (14-3-3 protein zeta/delta, UniProt P63104)
FOXO4 (Forkhead box protein O4, UniProt P98177)
YWHAH (14-3-3 protein eta, UniProt Q04917)
DMTN (Dematin, UniProt Q08495)
SPIRE1 (Protein spire homolog 1, UniProt Q08AE8)
FOXO1 (Forkhead box protein O1, UniProt Q12778)
TIAM1 (Rho guanine nucleotide exchange factor TIAM1, UniProt Q13009)
FAM53B (Protein FAM53B, UniProt Q14153)
ANKRD55 (Ankyrin repeat domain-containing protein 55, UniProt Q3KP44)
SAMD4B (Protein Smaug homolog 2, UniProt Q5PRF9)
SYDE2 (Rho GTPase-activating protein SYDE2, UniProt Q5VT97)
ANKRD34A (Ankyrin repeat domain-containing protein 34A, UniProt Q69YU3)
KIAA0930 (Uncharacterized protein KIAA0930, UniProt Q6ICG6)
PLEKHA7 (Pleckstrin homology domain-containing family A member 7, UniProt Q6IQ23)
CRTC1 (CREB-regulated transcription coactivator 1, UniProt Q6UUV9)
MARK2 (Serine/threonine-protein kinase MARK2, UniProt Q7KZI7)
PABIR2 (PABIR family member 2, UniProt Q7Z309)
DENND4A (C-myc promoter-binding protein, UniProt Q7Z401)
SRGAP1 (SLIT-ROBO Rho GTPase-activating protein 1, UniProt Q7Z6B7)
TBC1D1 (TBC1 domain family member 1, UniProt Q86TI0)
PACS2 (Phosphofurin acidic cluster sorting protein 2, UniProt Q86VP3)
CDR2L (Cerebellar degeneration-related protein 2-like, UniProt Q86X02)
PTOV1 (Prostate tumor-overexpressed gene 1 protein, UniProt Q86YD1)
SH3RF3 (E3 ubiquitin-protein ligase SH3RF3, UniProt Q8TEJ3)
PARD3 (Partitioning defective 3 homolog, UniProt Q8TEW0)
SPIRE2 (Protein spire homolog 2, UniProt Q8WWL2)
BAD (Bcl2-associated agonist of cell death, UniProt Q92934)
SPATA13 (Spermatogenesis-associated protein 13, UniProt Q96N96)
ZNF395 (Zinc finger protein 395, UniProt Q9H8N7)
PI4KB (Phosphatidylinositol 4-kinase beta, UniProt Q9UBF8)
ERRFI1 (ERBB receptor feedback inhibitor 1, UniProt Q9UJM3)
SAMD4A (Protein Smaug homolog 1, UniProt Q9UPU9)
HDAC5 (Histone deacetylase 5, UniProt Q9UQL6)
IRS2 (Insulin receptor substrate 2, UniProt Q9Y4H2)
GPSM3 (G protein-signaling modulator 3, UniProt Q9Y4H4)

hu.MAP: huMAP3_09810.1
Evidence: machine learning method evidence used in automatic assertion (ECO:0008004)

Complex: Predicted complex ANKRD34A-ANKRD55-BAD-BRAF and others
Complex Portal accession: CPX-13435